L-histidine biosynthesis in Aurantiacibacter spongiae

Class: Amino-acid biosynthesis. Proteins placed by automatic annotation (unreviewed entries).

Sub-pathway: L-histidine from 5-phospho-alpha-D-ribose 1-diphosphate
Step 1 of 9: ATP phosphoribosyltransferase (EC 2.4.2.17). Genes: hisG (EG799_12265, A0A3N5CXI1)
  1-(5-phospho-beta-D-ribosyl)-ATP + diphosphate = 5-phospho-alpha-D-ribose 1-diphosphate + ATP [RHEA:18473]
Step 2 of 9: phosphoribosyl-ATP diphosphatase (EC 3.6.1.31). Genes: hisE (EG799_11785, A0A3N5DTR9)
  1-(5-phospho-beta-D-ribosyl)-ATP + H2O = 1-(5-phospho-beta-D-ribosyl)-5'-AMP + diphosphate + H(+) [RHEA:22828]
Step 3 of 9: phosphoribosyl-AMP cyclohydrolase (EC 3.5.4.19); phosphoribosyl-ATP diphosphatase (EC 3.6.1.31). Genes: hisI (EG799_00690, A0A3N5CP01)
  1-(5-phospho-beta-D-ribosyl)-5'-AMP + H2O = 1-(5-phospho-beta-D-ribosyl)-5-[(5-phospho-beta-D-ribosylamino)methylideneamino]imidazole-4-carboxamide [RHEA:20049]
  1-(5-phospho-beta-D-ribosyl)-ATP + H2O = 1-(5-phospho-beta-D-ribosyl)-5'-AMP + diphosphate + H(+) [RHEA:22828]
Step 4 of 9: 1-(5-phosphoribosyl)-5-[(5-phosphoribosylamino)methylideneamino]imidazole-4-carboxamide isomerase (EC 5.3.1.16). Genes: hisA (EG799_11760, A0A3N5CST0)
  1-(5-phospho-beta-D-ribosyl)-5-[(5-phospho-beta-D-ribosylamino)methylideneamino]imidazole-4-carboxamide = 5-[(5-phospho-1-deoxy-D-ribulos-1-ylimino)methylamino]-1-(5-phospho-beta-D-ribosyl)imidazole-4-carboxamide [RHEA:15469]
Step 5 of 9: imidazole glycerol-phosphate synthase (EC 4.3.2.10). Genes: hisF (EG799_11775, A0A3N5CV53)
  5-[(5-phospho-1-deoxy-D-ribulos-1-ylimino)methylamino]-1-(5-phospho-beta-D-ribosyl)imidazole-4-carboxamide + L-glutamine = D-erythro-1-(imidazol-4-yl)glycerol 3-phosphate + 5-amino-1-(5-phospho-beta-D-ribosyl)imidazole-4-carboxamide + L-glutamate + H(+) [RHEA:24793]
Step 5 of 9: imidazole glycerol-phosphate synthase (EC 4.3.2.10); glutaminase (EC 3.5.1.2). Genes: hisH (EG799_11745, A0A3N5CXA5)
  5-[(5-phospho-1-deoxy-D-ribulos-1-ylimino)methylamino]-1-(5-phospho-beta-D-ribosyl)imidazole-4-carboxamide + L-glutamine = D-erythro-1-(imidazol-4-yl)glycerol 3-phosphate + 5-amino-1-(5-phospho-beta-D-ribosyl)imidazole-4-carboxamide + L-glutamate + H(+) [RHEA:24793]
  L-glutamine + H2O = L-glutamate + NH4(+) [RHEA:15889]
Step 6 of 9: imidazoleglycerol-phosphate dehydratase (EC 4.2.1.19). Genes: hisB (EG799_11740, A0A3N5CZR1)
  D-erythro-1-(imidazol-4-yl)glycerol 3-phosphate = 3-(imidazol-4-yl)-2-oxopropyl phosphate + H2O [RHEA:11040]
Step 7 of 9: histidinol-phosphate transaminase (EC 2.6.1.9). Genes: hisC (EG799_05660, A0A3N5DK73)
  L-histidinol phosphate + 2-oxoglutarate = 3-(imidazol-4-yl)-2-oxopropyl phosphate + L-glutamate [RHEA:23744]
Step 9 of 9: histidinol dehydrogenase (EC 1.1.1.23). Genes: hisD (EG799_12260, A0A3N5CZZ5)
  L-histidinol + 2 NAD(+) + H2O = L-histidine + 2 NADH + 3 H(+) [RHEA:20641]
